A KEGG organism pathway
Organism: Vitreoscilla massiliensis (Prokaryotes > Bacteria > Betaproteobacteria > Vitreoscilla)
Genes are placed on KEGG's reference pathway by orthology. The organism may not use every step.
Only part of this genome's gene assignments is listed here.

Reaction sequence 1 (genes listed for only part of it):
Step 1: L-Glutamate => L-Glutamyl-tRNA(Glu). tRNA(Glu) + L-Glutamate + ATP <=> L-Glutamyl-tRNA(Glu) + Diphosphate + AMP (R05578, EC 6.1.1.17). Catalysed by glutamyl-tRNA synthetase: gltX (LVJ82_03780).
Step 2: L-Glutamyl-tRNA(Glu) => (S)-4-Amino-5-oxopentanoate. L-Glutamyl-tRNA(Glu) + NADPH + H+ <=> (S)-4-Amino-5-oxopentanoate + tRNA(Glu) + NADP+ (R04109, EC 1.2.1.70). Catalysed by glutamyl-tRNA reductase: hemA (LVJ82_13945).
Step 3: (S)-4-Amino-5-oxopentanoate => 5-Aminolevulinate. 5-Aminolevulinate <=> (S)-4-Amino-5-oxopentanoate (R02272, EC 5.4.3.8). Catalysed by glutamate-1-semialdehyde 2,1-aminomutase: LVJ82_05645, hemL (LVJ82_08500).
Step 4: 5-Aminolevulinate => Porphobilinogen. 2 5-Aminolevulinate <=> Porphobilinogen + 2 H2O (R00036, EC 4.2.1.24). Catalysed by porphobilinogen synthase: hemB (LVJ82_00230).
Step 5: Porphobilinogen => Hydroxymethylbilane. 4 Porphobilinogen + H2O <=> Hydroxymethylbilane + 4 Ammonia (R00084, EC 2.5.1.61). Catalysed by hydroxymethylbilane synthase: hemC (LVJ82_02530).
Step 6: Hydroxymethylbilane => Uroporphyrinogen III. Reaction R03165.
Step 7: Uroporphyrinogen III => Coproporphyrinogen III. Uroporphyrinogen III <=> Coproporphyrinogen III + 4 CO2 (R03197, EC 4.1.1.37). Catalysed by uroporphyrinogen decarboxylase: hemE (LVJ82_12920).
Step 8: Coproporphyrinogen III => Protoporphyrinogen IX. Coproporphyrinogen III + Oxygen <=> Protoporphyrinogen IX + 2 CO2 + 2 H2O (R03220, EC 1.3.3.3). Catalysed by coproporphyrinogen III oxidase: hemF (LVJ82_16050). Alternatively: Coproporphyrinogen III + 2 S-Adenosyl-L-methionine <=> Protoporphyrinogen IX + 2 CO2 + 2 L-Methionine + 2 5'-Deoxyadenosine (R06895, EC 1.3.98.3). Catalysed by oxygen-independent coproporphyrinogen III oxidase: hemN (LVJ82_13030).
Step 9: Protoporphyrinogen IX => Protoporphyrin. Protoporphyrinogen IX + 3 Quinone <=> Protoporphyrin + 3 Hydroquinone (R09489, EC 1.3.5.3). Catalysed by menaquinone-dependent protoporphyrinogen oxidase: hemG (LVJ82_01515).
Step 10: Protoporphyrin => Heme. Protoporphyrin + Fe2+ <=> Heme + 2 H+ (R00310, EC 4.98.1.1). Catalysed by protoporphyrin/coproporphyrin ferrochelatase: hemH (LVJ82_09790).

Reaction sequence 2 (genes listed for only part of it):
Step 1: L-Glutamyl-tRNA(Glu) => (S)-4-Amino-5-oxopentanoate. Reaction R04109 (hemA), as in step 2 of reaction sequence 1.
Step 2: (S)-4-Amino-5-oxopentanoate => 5-Aminolevulinate. Reaction R02272 (LVJ82_05645, hemL), as in step 3 of reaction sequence 1.
Step 3: 5-Aminolevulinate => Porphobilinogen. Reaction R00036 (hemB), as in step 4 of reaction sequence 1.
Step 4: Porphobilinogen => Hydroxymethylbilane. Reaction R00084 (hemC), as in step 5 of reaction sequence 1.
Step 5: Hydroxymethylbilane => Uroporphyrinogen III. Reaction R03165.
Step 6: Uroporphyrinogen III => Precorrin 2. 2 S-Adenosyl-L-methionine + Uroporphyrinogen III <=> 2 S-Adenosyl-L-homocysteine + Precorrin 2 (R03194, EC 2.1.1.107). Catalysed by uroporphyrin-III C-methyltransferase / precorrin-2 dehydrogenase / sirohydrochlorin ferrochelatase: cysG (LVJ82_10625); uroporphyrin-III C-methyltransferase: LVJ82_02520.
Step 7: Precorrin 2 => Sirohydrochlorin. Precorrin 2 + NAD+ <=> Sirohydrochlorin + NADH + H+ (R03947, EC 1.3.1.76). Catalysed by uroporphyrin-III C-methyltransferase / precorrin-2 dehydrogenase / sirohydrochlorin ferrochelatase: cysG.
Step 8: Sirohydrochlorin => Siroheme. Siroheme + 2 H+ <=> Fe2+ + Sirohydrochlorin (R02864, EC 4.99.1.4). Catalysed by uroporphyrin-III C-methyltransferase / precorrin-2 dehydrogenase / sirohydrochlorin ferrochelatase: cysG.

Further reactions:
* Cob(II)yrinate a,c diamide => Adenosyl cobyrinate a,c diamide. 2 ATP + 2 Cob(II)yrinate a,c diamide + [Reduced NADPH---hemoprotein reductase] <=> 2 Triphosphate + 2 Adenosyl cobyrinate a,c diamide + [Oxidized NADPH---hemoprotein reductase] (R12184, EC 2.5.1.17). Catalysed by cob(I)alamin adenosyltransferase: LVJ82_12245.
* Coproporphyrin III => Fe-coproporphyrin III. Fe-coproporphyrin III + 2 H+ <=> Coproporphyrin III + Fe2+ (R11329, EC 4.99.1.9). Catalysed by protoporphyrin/coproporphyrin ferrochelatase: hemH.
* Cob(I)yrinate a,c diamide => Adenosyl cobyrinate a,c diamide. Cob(I)yrinate a,c diamide + ATP <=> Adenosyl cobyrinate a,c diamide + Triphosphate (R05220, EC 2.5.1.17). Catalysed by cob(I)alamin adenosyltransferase: LVJ82_12245.
* Uroporphyrinogen I => Coproporphyrinogen I. Uroporphyrinogen I <=> Coproporphyrinogen I + 4 CO2 (R04972, EC 4.1.1.37). Catalysed by uroporphyrinogen decarboxylase: hemE.
* Fe2+ => Fe3+. Oxygen + 4 Fe2+ + 4 H+ <=> 4 Fe3+ + 2 H2O (R00078, EC 1.16.3.1). Catalysed by bacterioferritin: bfr (LVJ82_11620), bfr (LVJ82_11625).
* Heme => Heme O. Heme + H2O + trans,trans-Farnesyl diphosphate <=> Heme O + Diphosphate (R07411, EC 2.5.1.141). Catalysed by heme o synthase: cyoE (LVJ82_04225).
* Heme => 5-Oxo-delta-bilirubin + Fe2+. Heme + 5 Reduced acceptor + 4 Oxygen <=> 5-Oxo-delta-bilirubin + Fe2+ + Formaldehyde + 5 Acceptor + 4 H2O (R10468, EC 1.14.99.48). Catalysed by heme oxygenase (staphylobilin-producing): LVJ82_12060.
* Cob(I)alamin => Cobamide coenzyme. ATP + Cob(I)alamin <=> Triphosphate + Cobamide coenzyme (R01492, EC 2.5.1.17). Catalysed by cob(I)alamin adenosyltransferase: LVJ82_12245.
* Cobinamide => Adenosyl cobinamide. ATP + Cobinamide <=> Triphosphate + Adenosyl cobinamide (R07268, EC 2.5.1.17). Catalysed by cob(I)alamin adenosyltransferase: LVJ82_12245.

The pathway described above: Porphyrin metabolism - Vitreoscilla massiliensis
KEGG pathway vms00860
Class: Metabolism > Metabolism of cofactors and vitamins

Porphyrins are a group of chemical compounds with the backbone ring structure consisting of four linked pyrrole units. Metal complexes of porphyrins, as well as those of corrinoids with the one-carbon shorter ring structure, play important biological roles. They include iron-containing heme, magnesium-containing chlorophyll, nickel-containing coenzyme F430 and cobalt-containing cobamide (such as vitamin B12 coenzyme) as shown in this map.
